Glyoxylate and dicarboxylate metabolism in Streptomyces phaeochromogenes NRRL B 1248
Subsystem of EMBL GEMs Streptomyces phaeochromogenes NRRL B 1248, a genome-scale metabolic model of Streptomyces phaeochromogenes NRRL B 1248. It holds 3 reactions and 5 genes.
The model file names no subsystems; reactions are grouped by the subsystem or pathway that their identifiers have in BiGG, VMH, KEGG or MetaCyc, so a group may be only a fragment of its pathway.

- Glycolate + O2 → Glyoxylate + Hydrogen peroxide in the cytosol. Glycolate oxidase (EC 1.1.3.15), encoded by WP_055617025.1 or WP_079052908.1.
- Glyoxylate + H2O + Nicotinamide adenine dinucleotide → 2 H+ + Nicotinamide adenine dinucleotide - reduced + Oxalate in the cytosol. Glyoxylate oxidase, encoded by WP_055610757.1 or WP_055613526.1.
- Glycine + H2O + O2 → Glyoxylate + Hydrogen peroxide + Ammonium in the cytosol. Glycine oxidase (EC 1.4.3.19, 1.4.3.3), encoded by WP_055613686.1.